Organism: Sphingomonas lenta. Proteins placed by automatic annotation (unreviewed entries).

Sub-pathway: S-adenosyl-L-methionine from L-methionine
Step 1 of 1: methionine adenosyltransferase (EC 2.5.1.6). Genes: metK (CKY28_09080, A0A2A2SEZ1)
  L-methionine + ATP + H2O = S-adenosyl-L-methionine + phosphate + diphosphate [RHEA:21080]

Pathway: S-adenosyl-L-methionine biosynthesis (amino-acid biosynthesis) in Sphingomonas lenta.
